(R)-pantothenate biosynthesis in Collinsella acetigenes

Class: Cofactor biosynthesis. Proteins placed by automatic annotation (unreviewed entries).

Sub-pathway: (R)-pantoate from 3-methyl-2-oxobutanoate
Step 1 of 2: 3-methyl-2-oxobutanoate hydroxymethyltransferase (EC 2.1.2.11). Genes: panB (HF320_05515, A0A7X9UCQ0)
  (6R)-5,10-methylene-5,6,7,8-tetrahydrofolate + 3-methyl-2-oxobutanoate + H2O = 2-dehydropantoate + (6S)-5,6,7,8-tetrahydrofolate [RHEA:11824]
Step 2 of 2: 2-dehydropantoate 2-reductase (EC 1.1.1.169). Genes: HF320_03480 (A0A7X9UBK6)
  (R)-pantoate + NADP(+) = 2-dehydropantoate + NADPH + H(+) [RHEA:16233]

Sub-pathway: beta-alanine from L-aspartate
Step 1 of 1: aspartate 1-decarboxylase (EC 4.1.1.11). Genes: panD (HF320_05500, A0A7X9UC42)
  L-aspartate + H(+) = beta-alanine + CO2 [RHEA:19497]

Sub-pathway: (R)-pantothenate from (R)-pantoate and beta-alanine
Step 1 of 1: pantoate--beta-alanine ligase (AMP-forming) (EC 6.3.2.1). Genes: panC (HF320_05510, A0A7X9UC47)
  (R)-pantoate + beta-alanine + ATP = (R)-pantothenate + AMP + diphosphate + H(+) [RHEA:10912]
